Pantothenate and CoA biosynthesis - Syntrophotalea acetylenica
KEGG pathway pace00770
Organism: Syntrophotalea acetylenica (Prokaryotes > Bacteria > Thermodesulfobacteriota > Syntrophotalea)
Genes are placed on KEGG's reference pathway by orthology. The organism may not use every step.
Class: Metabolism > Metabolism of cofactors and vitamins

Coenzyme A biosynthesis, pantothenate => CoA (module M00120, complete in this genome)
1. Pantothenate => D-4'-Phosphopantothenate. ATP + Pantothenate <=> ADP + D-4'-Phosphopantothenate (R03018, EC 2.7.1.33). Catalysed by type III pantothenate kinase: A6070_08590.
2. D-4'-Phosphopantothenate => (R)-4'-Phosphopantothenoyl-L-cysteine. CTP + D-4'-Phosphopantothenate + L-Cysteine <=> CMP + Diphosphate + (R)-4'-Phosphopantothenoyl-L-cysteine (R04231, EC 6.3.2.5). Catalysed by phosphopantothenoylcysteine decarboxylase / phosphopantothenate---cysteine ligase: A6070_08795.
3. (R)-4'-Phosphopantothenoyl-L-cysteine => Pantetheine 4'-phosphate. (R)-4'-Phosphopantothenoyl-L-cysteine <=> Pantetheine 4'-phosphate + CO2 (R03269, EC 4.1.1.36). Catalysed by phosphopantothenoylcysteine decarboxylase / phosphopantothenate---cysteine ligase: A6070_08795.
4. Pantetheine 4'-phosphate <=> Dephospho-CoA. ATP + Pantetheine 4'-phosphate <=> Diphosphate + Dephospho-CoA (R03035, EC 2.7.7.3). Catalysed by pantetheine-phosphate adenylyltransferase: coaD (A6070_07065).
5. Dephospho-CoA => CoA. ATP + Dephospho-CoA <=> ADP + CoA (R00130, EC 2.7.1.24). Catalysed by dephospho-CoA kinase: A6070_11795.

Pantothenate biosynthesis, valine/L-aspartate => pantothenate (module M00119, partly present)
1. L-Valine <=> 3-Methyl-2-oxobutanoic acid. L-Valine + 2-Oxoglutarate <=> 3-Methyl-2-oxobutanoic acid + L-Glutamate (R01214, EC 2.6.1.42). Catalysed by branched-chain amino acid aminotransferase: A6070_02435, A6070_10490.
2. 3-Methyl-2-oxobutanoic acid => 2-Dehydropantoate. 5,10-Methylenetetrahydrofolate + 3-Methyl-2-oxobutanoic acid + H2O <=> Tetrahydrofolate + 2-Dehydropantoate (R01226, EC 2.1.2.11). Catalysed by 3-methyl-2-oxobutanoate hydroxymethyltransferase: A6070_07890.
3. 2-Dehydropantoate <=> (R)-Pantoate. Reaction R02472. No gene is listed for this step.
4. New starting compound: L-Aspartate => beta-Alanine. L-Aspartate <=> beta-Alanine + CO2 (R00489, EC 4.1.1.11). Catalysed by aspartate 1-decarboxylase: A6070_07880.
5. (R)-Pantoate + beta-Alanine => Pantothenate. ATP + (R)-Pantoate + beta-Alanine <=> AMP + Diphosphate + Pantothenate (R02473, EC 6.3.2.1). Catalysed by pantoate--beta-alanine ligase: A6070_07885.

Further reactions
  Pantetheine 4'-phosphate <=> Dephospho-CoA. Dephospho-CoA + H2O <=> Pantetheine 4'-phosphate + AMP (R03036, EC 3.6.1.9). Catalysed by nucleoside triphosphate diphosphatase: A6070_05895.
  Acyl-carrier protein => Pantetheine 4'-phosphate + Apo-[acyl-carrier protein]. Acyl-carrier protein + H2O <=> Pantetheine 4'-phosphate + Apo-[acyl-carrier protein] (R01623, EC 3.1.4.14). Catalysed by acyl carrier protein phosphodiesterase: A6070_02865.
  Pyruvate => (S)-2-Acetolactate. (S)-2-Acetolactate + CO2 <=> 2 Pyruvate (R00226, EC 2.2.1.6). Catalysed by acetolactate synthase I/II/III large subunit: A6070_08290, A6070_09495, A6070_14230; acetolactate synthase I/III small subunit: A6070_08285.
  (S)-2-Acetolactate => (R)-2,3-Dihydroxy-3-methylbutanoate. (R)-2,3-Dihydroxy-3-methylbutanoate + NADP+ <=> (S)-2-Acetolactate + NADPH + H+ (R04439, EC 1.1.1.86). Catalysed by ketol-acid reductoisomerase: A6070_02675.
  (R)-2,3-Dihydroxy-3-methylbutanoate => 3-Methyl-2-oxobutanoic acid. (R)-2,3-Dihydroxy-3-methylbutanoate <=> 3-Methyl-2-oxobutanoic acid + H2O (R04441, EC 4.2.1.9). Catalysed by dihydroxy-acid dehydratase: A6070_08295.
  Pantetheine => Pantetheine 4'-phosphate. ATP + Pantetheine <=> ADP + Pantetheine 4'-phosphate (R02971, EC 2.7.1.33). Catalysed by type III pantothenate kinase: A6070_08590.
  N-((R)-Pantothenoyl)-L-cysteine => (R)-4'-Phosphopantothenoyl-L-cysteine. ATP + N-((R)-Pantothenoyl)-L-cysteine <=> ADP + (R)-4'-Phosphopantothenoyl-L-cysteine (R04391, EC 2.7.1.33). Catalysed by type III pantothenate kinase: A6070_08590.

Modules complete in this genome
  Valine/isoleucine biosynthesis, pyruvate => valine / 2-oxobutanoate => isoleucine (M00019)
  Coenzyme A biosynthesis, pantothenate => CoA (M00120)
